Organism: Stygiolobus azoricus. Proteins placed by automatic annotation (unreviewed entries).

Member: deoxyhypusine synthase (EC 2.5.1.46). Genes: dys (D1868_04255, A0A650CNB5)
  [eIF5A protein]-L-lysine + spermidine = [eIF5A protein]-deoxyhypusine + propane-1,3-diamine [RHEA:33299]

Pathway: eIF5A hypusination (protein modification) in Stygiolobus azoricus.
